Organism: Fragaria vesca subsp. Vesca
Source: Fvesca_vescaCyc enzyme list, placed on PMN pathways by enzyme name (computationally predicted pathway/genome database)

Steps:
1. H+ + L-serine => ethanolamine + CO2 (EC 4.1.1)
   no enzyme is linked to this step in the database
2. ethanolamine + ATP => H+ + O-phosphoethanolamine + ADP (EC 2.7.1.82)
   enzyme: ethanolamine kinase, encoded by FvH4_7g03960, FvH4_1g03540, FvH4_2g12980
3. S-adenosyl-L-methionine + O-phosphoethanolamine => H+ + S-adenosyl-L-homocysteine + N-methylethanolamine phosphate (EC 2.1.1.103)
   enzyme: phosphoethanolamine N-methyltransferase, encoded by FvH4_6g51950, FvH4_7g23080, FvH4_5g17300
4. S-adenosyl-L-methionine + N-methylethanolamine phosphate => H+ + N-dimethylethanolamine phosphate + S-adenosyl-L-homocysteine (EC 2.1.1.103)
   no enzyme is linked to this step in the database
5. S-adenosyl-L-methionine + N-dimethylethanolamine phosphate => H+ + phosphocholine + S-adenosyl-L-homocysteine (EC 2.1.1.103)
   no enzyme is linked to this step in the database
6. phosphocholine + H2O => choline + phosphate (EC 3.1.3.75; location: periplasm (sensu Gram-negative Bacteria))
   enzyme: phosphocholine phosphatase, encoded by FvH4_2g32070, FvH4_1g26000

Genes (8): FvH4_7g03960, FvH4_1g03540, FvH4_2g12980, FvH4_6g51950, FvH4_7g23080, FvH4_5g17300, FvH4_2g32070, FvH4_1g26000

The pathway described above is: choline biosynthesis I

Identifier: PWY-3385
Pathway class: Choline Biosynthesis
Part of: superpathway of choline biosynthesis
Linked pathways: phosphocholine -> choline biosynthesis III; choline -> glycine betaine biosynthesis III (plants)
Evidence in the reference record: computational
References: PMID 7748903

Summary (from the reference record of this pathway):
General information: Choline is a fundamental metabolite in plants because of its contribution to the synthesis of the membrane phospholipid phosphatidylcholine, which accounts for 40 to 60% of lipids in non-plastid plant membranes [PMID 12215503]. Choline is also a precursor for the formation of glycine betaine (glycine betaine biosynthesis III (plants)) in certain plants such as spinach, where this osmoprotectant is accumulated and confers also tolerance to salinity, drought, and other environmental stresses. In addition choline has been recognized as an essential nutrient for humans [PMID 11481443]. The choline biosynthetic pathway enables plants to decouple choline synthesis from lipid metabolism (Kennedy pathway - diacylglycerol and triacylglycerol biosynthesis) and provides them with the metabolic flexibility to adapt to environmental conditions where large and variable amounts of choline are beneficial for survival [PMID 11461929]. Pathway information: The first step in choline biosynthesis is the direct decarboxylation of serine to ethanolamine [PMID 11461929], which is catalyzed by a serine decarboxylase unique to plants [PMID 14634155]. Ethanolamine is widely recognized as the entrance compound to choline biosynthesis. The synthesis of choline from ethanolamine may take place at three parallel pathways, where three consecutive N-methylation steps are carried out either on free bases, phospho-bases, or phosphatidyl-bases [PMID 11481443]. Although choline biosynthesis accommodates different pathways in plants, most of them share the enzymatic step forming phosphoethanolamine. The N-methylation, catalyzed by the phosphoethanolamine N-methyltransferase (PEAMT), is considered to be the committing step exerting a major control over flux throughout the pathway. It has been demonstrated that the PEAMT of spinach catalyzes all three N-methylations necessary to yield phosphocholine. The confirmed intermediates of this pathway have been determined as monomethyl- and dimethylphosphoethanolamine [PMID 10799484]. However, Weretilnyk and coworkers [PMID 12228655] argued that the N-methylation of those three steps may be exercised by two different enzymes as they found a different behavior of the enzyme(s) in response to different light settings. The pathway displayed (methylation pathway) represents the main biosynthetic route as found in the chenopods family. The N-methylation may also occur species-specific on the free-base level or the phosphatidyl-base level as shown for soybean, castor bean and barley. Consequently, it has been assumed that the reactions embedded in the nucleotide and methylation pathways may be two characteristics of one overall phosphoaminoalcohol pathway for the formation of phosphatidylcholine in plants. The further metabolic fate of phosphocholine is also species-specific. Phosphocholine can either be directly dephosphorylated to release choline as observed in spinach [PMID 12232019] or incorporated into phosphatidylcholine with the subsequent release of choline, as in tobacco [PMID 10806254]. It has also been suggested that the hydrolization of sinapine yielding sinapic acid and cholin (sinapate ester biosynthesis) may contribute to the content of free choline in plants. The biosynthesis of choline appears to be regulated by a feedback response of phosphocholine inhibiting its own synthesis by decreasing N-methyltransferase (PEAMT) activities involved in the pathway [PMID 10799484]. Pre-growth of carrot and soybean suspension cells as well as Lemna paucicostata in choline enriched culture medium caused a significant decrease of methylated derivatives of phosphoethanolamine. In contrast, the activity of PEAMT was considerably increased when plants were exposed to salt stress [PMID 10799484] [PMID 12232019], which is consistent with the high demand for choline as osmoprotectant precursor in such plants.
